Gut microbiome atlas model msp_1905: Reactions with no subsystem (part 2 of 2)
Organism: unclassified Clostridiales 4 (metagenomic species pangenome msp_1905)
302 reactions.

149. FACOAL170(ISO), EC 6.2.1.3
   ATP + CoA + H+ + fa11 → PPi + AMP + fa11coa  (cytosol)

150. APSPTi, EC 1.8.4.10
   APS + trdrd → AMP + Sulfite + trdox  (cytosol)

151. cysteine synthase (Thiosulfate), EC 4.2.99.8, 2.5.1.47, 2.5.1.49
   H2S2O3 + O-Acetyl-L-serine + trdrd → Acetate + Sulfite + L-Cysteine + trdox  (cytosol)

152. Chloride:hydrogen-peroxide oxidoreductase, EC 1.11.1.10
   H2O2 + 2 Cl- + 2 RH ⇌ 2 H2O + 2 RCl  (cytosol)

153. rxn05778, EC 1.4.1.1, 1.4.1.2, 1.4.1.3, 1.4.1.4, 1.4.1.5, 1.4.1.7, 1.4.1.8, 1.4.1.9, 1.4.1.10, 1.4.1.12, 1.4.1.15, 1.4.1.19, 1.4.1.20
   NADH + NH3 + 2-Oxo acid → H2O + NAD + alpha-Amino acid  (cytosol)

154. rxn05779, EC 1.4.1.1, 1.4.1.2, 1.4.1.3, 1.4.1.4, 1.4.1.5, 1.4.1.7, 1.4.1.8, 1.4.1.9, 1.4.1.10, 1.4.1.12, 1.4.1.15, 1.4.1.19, 1.4.1.20
   NADPH + NH3 + 2-Oxo acid → H2O + NADP + alpha-Amino acid  (cytosol)

155. Secondary_alcohol:NAD+ oxidoreductase, EC 1.1.1.1
   NADH + H+ + Ketone → NAD + Secondary alcohol  (cytosol)

156. L-Histidinal:NAD+ oxidoreductase, EC 1.1.1.23
   2 NADH + H+ + L-Histidine → H2O + 2 NAD + L-Histidinal  (cytosol)

157. 2-Lysophosphatidylcholine acylhydrolase, EC 3.1.1.5
   2 H2O + Lecithin → 2 Carboxylic acid + 2 H+ + Glycerophosphocholine  (cytosol)

158. triacylglycerol acylhydrolase, EC 3.1.1.3, 3.1.1.34, 3.1.1.79
   H2O + Triglyceride → Carboxylic acid + H+ + 1,2-Diacyl-sn-glycerol  (cytosol)

159. 1,2-Diacyl-sn-glycerol acylhydrolase, EC 3.1.1.3
   H2O + 1,2-Diacyl-sn-glycerol → Carboxylic acid + H+ + 2-Glyceride  (cytosol)

160. NADH:ubiquinone oxidoreductase, EC 1.6.5.3
   NADH + H+ + Q → NAD + QH2  (cytosol)

161. UDP-N-acetyl-D-glucosamine:phosphatidylinositol, EC 2.4.1.198
   UDP-N-acetylglucosamine + 1-Phosphatidyl-myo-inositol ⇌ UDP + N-Acetyl-D-glucosaminylphosphatidylinositol  (cytosol)

162. rxn06285, EC 2.1.1.72
   S-Adenosyl-L-methionine + DNA adenine → S-Adenosyl-homocysteine + H+ + DNA 6-methylaminopurine  (cytosol)

163. tRNA-uridine uracilmutase, EC 5.4.99.12
   tRNA uridine → tRNA pseudouridine  (cytosol)

164. alpha-L-fucoside fucohydrolase, EC 3.2.1.51
   H2O + alpha-L-Fucoside → Alcohol + L-Fucose  (cytosol)

165. rxn06394, EC 3.2.1.18
   H2O + GM3 → Neu5Ac + LacCer  (cytosol)

166. tRNA-guanine:queuine tRNA-ribosyltransferase, EC 2.4.2.29
   Base Q + tRNA guanine → H+ + Guanine + tRNA queuine  (cytosol)

167. NADH:protein-disulfide oxidoreductase, EC 1.8.1.8
   NAD + Protein dithiol → NADH + H+ + Protein disulfide  (cytosol)

168. NADPH:protein-disulfide oxidoreductase, EC 1.8.1.8
   NADP + Protein dithiol ⇌ NADPH + H+ + Protein disulfide  (cytosol)

169. S-(2-Hydroxyacyl)glutathione hydrolase, EC 3.1.2.6
   H2O + S-(2-Hydroxyacyl)glutathione → GSH + 2-Hydroxy carboxylate  (cytosol)

170. arsenate reductase, EC 1.20.4.1
   2 GSH + 2 H+ + Arsenate ⇌ H2O + Oxidized glutathione + Arsenite  (cytosol)

171. Aminoacyl-tRNA aminoacylhydrolase, EC 3.1.1.29
   H2O + N-Substituted aminoacyl-tRNA → H+ + tRNA + N-Substituted amino acid  (cytosol)

172. 2'-Deoxyribonucleoside triphosphate:oxydized-thioredoxin, EC 1.17.4.2
   Ribonucleoside triphosphate + trdrd → H2O + 2'-Deoxyribonucleoside triphosphate + trdox  (cytosol)

173. Digalactosyl-diacylglycerol galactohydrolase, EC 3.2.1.22
   H2O + DGDG → Galactose + MGDG  (cytosol)

174. rxn06760, EC 3.2.1.18
   H2O + GD1a → Neu5Ac + GM1  (cytosol)

175. D-Galactosyl-N-acetyl-D-galactosaminyl-(N-acetylneuraminyl)-D-, EC 3.2.1.23
   H2O + GM1 → Galactose + GM2  (cytosol)

176. rxn06752, EC 3.2.1.18
   H2O + GM2 → Neu5Ac + GA2  (cytosol)

177. Formate acetyltransferase-glycine, EC 1.97.1.4
   S-Adenosyl-L-methionine + Dihydroflavodoxin + [Formate C-acetyltransferase]-glycine ⇌ L-Methionine + 5'-Deoxyadenosine + Flavodoxin semiquinone + [Formate C-acetyltransferase]-glycin-2-yl radical  (cytosol)

178. Cyanoglycoside glucohydrolase, EC 3.2.1.21
   H2O + Cyanoglycoside → D-Glucose + Cyanohydrin  (cytosol)

179. UDP-glucose:1,2-diacyl-3-O-(alpha-D-glucopyranosyl)-sn-glycerol, EC 2.4.1.208
   UDP-glucose + 1,2-Diacyl-3-O-(alpha-D-glucopyranosyl)-sn-glycerol ⇌ UDP + Glcalpha1->2Glcalpha1->3acyl2Gro  (cytosol)

180. rxn06889, EC 1.1.1.1
   cis-3-Chloro-2-propene-1-ol → 2 H+ + cis-3-Chloroallyl aldehyde  (cytosol)

181. rubredoxin:superoxide oxidoreductase, EC 1.15.1.2
   2 H+ + O2- + Reduced rubredoxin ⇌ H2O2 + Oxidized rubredoxin  (cytosol)

182. rxn07846, EC 4.6.1.-
   2 GTP ⇌ 2 PPi + cdiGMP  (cytosol)

183. 3-oxoacyl-[acyl-carrier-protein] reductase (n-C12:1), EC 1.1.1.100
   NADPH + H+ + 3-oxo-cis-dodec-5-enoyl-[acyl-carrier protein] → NADP + (R)-3-hydroxy-cis-dodec-5-enoyl-[acyl-carrier protein]  (cytosol)

184. 3-oxoacyl-[acyl-carrier-protein] reductase (n-C14:1), EC 1.1.1.100
   NADPH + H+ + 3-oxo-cis-myristol-7-eoyl-[acyl-carrier protein] → NADP + (R)-3-hydroxy-cis-myristol-7-eoyl-[acyl-carrier protein]  (cytosol)

185. 3-oxoacyl-[acyl-carrier-protein] reductase (n-C16:1), EC 1.1.1.100
   NADPH + H+ + 3-oxo-cis-palm-9-eoyl-[acyl-carrier protein] → NADP + (R)-3-hydroxy-cis-palm-9-eoyl-[acyl-carrier protein]  (cytosol)

186. 3-oxoacyl-[acyl-carrier-protein] reductase (n-C18:0), EC 1.1.1.100
   NADPH + H+ + 3-Oxooctadecanoyl-[acyl-carrier protein] → NADP + R-3-Hydroxyoctadecanoyl-acyl-carrierprotein-  (cytosol)

187. 3-oxoacyl-[acyl-carrier-protein] reductase (n-C18:1), EC 1.1.1.100
   NADPH + H+ + 3-oxo-cis-vacc-11-enoyl-[acyl-carrier protein] → NADP + (R)-3-hydroxy-cis-vacc-11-enoyl-[acyl-carrier protein]  (cytosol)

188. 3-oxoacyl-[acyl-carrier-protein] reductase (n-C4:0), EC 1.1.1.100
   NADPH + H+ + Acetoacetyl-ACP → NADP + (R)-3-Hydroxyacyl-[acyl-carrier protein]  (cytosol)

189. diacylglycerol kinase (n-C12:0), EC 2.7.1.107
   ATP + 1,2-Diacyl-sn-glycerol didodecanoyl → ADP + 1,2-didodecanoyl-sn-glycerol 3-phosphate  (cytosol)

190. diacylglycerol kinase (n-C14:0), EC 2.7.1.107
   ATP + 1,2-Diacyl-sn-glycerol ditetradecanoyl → ADP + 1,2-ditetradecanoyl-sn-glycerol 3-phosphate  (cytosol)

191. diacylglycerol kinase (n-C14:1), EC 2.7.1.107
   ATP + 1,2-Diacyl-sn-glycerol ditetradec-7-enoyl → ADP + 1,2-ditetradec-7-enoyl-sn-glycerol 3-phosphate  (cytosol)

192. diacylglycerol kinase (n-C16:0), EC 2.7.1.107
   ATP + 1,2-Diacyl-sn-glycerol dihexadecanoyl → ADP + 1,2-dihexadecanoyl-sn-glycerol 3-phosphate  (cytosol)

193. diacylglycerol kinase (n-C16:1), EC 2.7.1.107
   ATP + 1,2-Diacyl-sn-glycerol dihexadec-9-enoyl → ADP + 1,2-dihexadec-9-enoyl-sn-glycerol 3-phosphate  (cytosol)

194. diacylglycerol kinase (n-C18:0), EC 2.7.1.107
   ATP + 1,2-Diacyl-sn-glycerol dioctadecanoyl → ADP + 1,2-dioctadecanoyl-sn-glycerol 3-phosphate  (cytosol)

195. diacylglycerol kinase (n-C18:1), EC 2.7.1.107
   ATP + 1,2-Diacyl-sn-glycerol dioctadec-11-enoyl → ADP + 1,2-dioctadec-11-enoyl-sn-glycerol 3-phosphate  (cytosol)

196. fatty-acyl-ACP hydrolase, EC 3.1.2.14
   H2O + Tetradecenoyl-ACP → H+ + ACP + tetradecenoate  (cytosol)

197. fatty-acyl-ACP hydrolase, EC 3.1.2.14
   H2O + Hexadecenoyl-ACP → H+ + ACP + hexadecenoate  (cytosol)

198. fatty-acid-CoA ligase (decanoate transport via vectoral Co-A coupling), EC 6.2.1.3
   ATP + CoA + H+ + Decanoate → PPi + AMP + Decanoyl-CoA  (cytosol)

199. fatty-acid-CoA ligase (hexanoate transport via vectoral Co-A coupling), EC 6.2.1.3
   ATP + CoA + H+ + Hexanoate → PPi + AMP + Hexanoyl-CoA  (cytosol)

200. fatty-acid-CoA ligase (octanoate transport via vectoral Co-A coupling), EC 6.2.1.3
   ATP + CoA + H+ + octanoate → PPi + AMP + Octanoyl-CoA  (cytosol)

201. Glycerophosphodiester phosphodiesterase (Glycerophosphoserine), EC 3.1.4.46
   H2O + Glycerophosphoserine → L-Serine + Glycerol-3-phosphate  (cytosol)

202. Lysophospholipase L1 (2-acylglycerophosphoethanolamine, n-C12:0) (periplasm), EC 3.1.1.5
   H2O + 1-Acyl-sn-glycero-3-phosphoethanolamine dodecanoyl → H+ + Glycerophosphoethanolamine + ddca  (cytosol)

203. Lysophospholipase L1 (2-acylglycerophosphoethanolamine, n-C14:0) (periplasm), EC 3.1.1.5
   H2O + 1-Acyl-sn-glycero-3-phosphoethanolamine tetradecanoyl → H+ + Glycerophosphoethanolamine + Myristic acid  (cytosol)

204. Lysophospholipase L1 (2-acylglycerophosphoethanolamine, n-C14:1) (periplasm), EC 3.1.1.5
   H2O + 1-Acyl-sn-glycero-3-phosphoethanolamine tetradec-7-enoyl → H+ + Glycerophosphoethanolamine + tetradecenoate  (cytosol)

205. Lysophospholipase L1 (2-acylglycerophosphoethanolamine, n-C16:0) (periplasm), EC 3.1.1.5
   H2O + 1-Acyl-sn-glycero-3-phosphoethanolamine hexadecanoyl → H+ + Palmitate + Glycerophosphoethanolamine  (cytosol)

206. Lysophospholipase L1 (2-acylglycerophosphoethanolamine, n-C16:1) (periplasm), EC 3.1.1.5
   H2O + 1-Acyl-sn-glycero-3-phosphoethanolamine hexadec-9-enoyl → H+ + Glycerophosphoethanolamine + hexadecenoate  (cytosol)

207. Lysophospholipase L1 (2-acylglycerophosphoethanolamine, n-C18:0) (periplasm), EC 3.1.1.5
   H2O + H+ + L-2-Lysophosphatidylethanolamine → Glycerophosphoethanolamine + ocdca  (cytosol)

208. Lysophospholipase L1 (2-acylglycerophosphoethanolamine, n-C18:1) (periplasm), EC 3.1.1.5
   H2O + L-2-Lysophosphatidylethanolamine → H+ + Glycerophosphoethanolamine + octadecenoate  (cytosol)

209. Lysophospholipase L1 (2-acylglycerophosphoglycerol, n-C12:0) (periplasm), EC 3.1.1.5
   H2O + 1-Acyl-sn-glycero-3-phosphoglycerol dodecanoyl → H+ + ddca + Glycerophosphoglycerol  (cytosol)

210. Glycerophosphodiester phosphodiesterase (Glycerophosphoglycerol), EC 3.1.4.46
   H2O + Glycerophosphoglycerol → Glycerol-3-phosphate + Glycerol  (cytosol)

211. Lysophospholipase L1 (2-acylglycerophosphoglycerol, n-C14:0) (periplasm), EC 3.1.1.5
   H2O + 1-Acyl-sn-glycero-3-phosphoglycerol tetradecanoyl → H+ + Glycerophosphoglycerol + Myristic acid  (cytosol)

212. Lysophospholipase L1 (2-acylglycerophosphoglycerol, n-C14:1) (periplasm), EC 3.1.1.5
   H2O + 1-Acyl-sn-glycero-3-phosphoglycerol tetradec-7-enoyl → H+ + Glycerophosphoglycerol + tetradecenoate  (cytosol)

213. Lysophospholipase L1 (2-acylglycerophosphoglycerol, n-C16:0) (periplasm), EC 3.1.1.5
   H2O + 1-Acyl-sn-glycero-3-phosphoglycerol hexadecanoyl → H+ + Palmitate + Glycerophosphoglycerol  (cytosol)

214. Lysophospholipase L1 (2-acylglycerophosphoglycerol, n-C16:1) (periplasm), EC 3.1.1.5
   H2O + 1-Acyl-sn-glycero-3-phosphoglycerol hexadec-9-enoyl → H+ + Glycerophosphoglycerol + hexadecenoate  (cytosol)

215. Lysophospholipase L1 (2-acylglycerophosphoglycerol, n-C18:0) (periplasm), EC 3.1.1.5
   H2O + 1-Acyl-sn-glycero-3-phosphoglycerol octadecanoyl → H+ + ocdca + Glycerophosphoglycerol  (cytosol)

216. Lysophospholipase L1 (2-acylglycerophosphoglycerol, n-C18:1) (periplasm), EC 3.1.1.5
   H2O + 1-Acyl-sn-glycero-3-phosphoglycerol octadec-11-enoyl → H+ + Glycerophosphoglycerol + octadecenoate  (cytosol)

217. Lysophospholipase L2 (2-acylglycerophosphotidate, n-C12:0), EC 3.1.1.5
   H2O + 2-dodecanoyl-sn-glycerol 3-phosphate → H+ + Glycerol-3-phosphate + ddca  (cytosol)

218. Lysophospholipase L2 (2-acylglycerophosphotidate, n-C14:0), EC 3.1.1.5
   H2O + 2-tetradecanoyl-sn-glycerol 3-phosphate → H+ + Glycerol-3-phosphate + Myristic acid  (cytosol)

219. Lysophospholipase L2 (2-acylglycerophosphotidate, n-C14:1), EC 3.1.1.5
   H2O + 2-tetradec-7-enoyl-sn-glycerol 3-phosphate → H+ + Glycerol-3-phosphate + tetradecenoate  (cytosol)

220. Lysophospholipase L2 (2-acylglycerophosphotidate, n-C16:0), EC 3.1.1.5
   H2O + 2-hexadecanoyl-sn-glycerol 3-phosphate → H+ + Glycerol-3-phosphate + Palmitate  (cytosol)

221. Lysophospholipase L2 (2-acylglycerophosphotidate, n-C16:1), EC 3.1.1.5
   H2O + 2-hexadec-9-enoyl-sn-glycerol 3-phosphate → H+ + Glycerol-3-phosphate + hexadecenoate  (cytosol)

222. Lysophospholipase L2 (2-acylglycerophosphotidate, n-C18:0), EC 3.1.1.5
   H2O + 2-octadecanoyl-sn-glycerol 3-phosphate → H+ + Glycerol-3-phosphate + ocdca  (cytosol)

223. Lysophospholipase L2 (2-acylglycerophosphotidate, n-C18:1), EC 3.1.1.5
   H2O + 2-octadec-11-enoyl-sn-glycerol 3-phosphate → H+ + Glycerol-3-phosphate + octadecenoate  (cytosol)

224. Lysophospholipase L2 (2-acylglycerophosphoethanolamine, n-C12:0), EC 3.1.1.5
   H2O + 2-Acyl-sn-glycero-3-phosphoethanolamine dodecanoyl → H+ + Glycerophosphoethanolamine + ddca  (cytosol)

225. Lysophospholipase L2 (2-acylglycerophosphoethanolamine, n-C14:0), EC 3.1.1.5
   H2O + 2-Acyl-sn-glycero-3-phosphoethanolamine tetradecanoyl → H+ + Glycerophosphoethanolamine + Myristic acid  (cytosol)

226. Lysophospholipase L2 (2-acylglycerophosphoethanolamine, n-C14:1), EC 3.1.1.5
   H2O + 2-Acyl-sn-glycero-3-phosphoethanolamine tetradec-7-enoyl → H+ + Glycerophosphoethanolamine + tetradecenoate  (cytosol)

227. Lysophospholipase L2 (2-acylglycerophosphoethanolamine, n-C16:0), EC 3.1.1.5
   H2O + 2-Acyl-sn-glycero-3-phosphoethanolamine (n-C16:0) → H+ + Palmitate + Glycerophosphoethanolamine  (cytosol)

228. Lysophospholipase L2 (2-acylglycerophosphoethanolamine, n-C16:1), EC 3.1.1.5
   H2O + 2-Acyl-sn-glycero-3-phosphoethanolamine hexadec-9-enoyl → H+ + Glycerophosphoethanolamine + hexadecenoate  (cytosol)

229. Lysophospholipase L2 (2-acylglycerophosphoethanolamine, n-C18:0), EC 3.1.1.5
   H2O + 2-Acyl-sn-glycero-3-phosphoethanolamine (n-C18:0) → H+ + Glycerophosphoethanolamine + ocdca  (cytosol)

230. Lysophospholipase L2 (2-acylglycerophosphoethanolamine, n-C18:1), EC 3.1.1.5
   H2O + 2-Acyl-sn-glycero-3-phosphoethanolamine octadec-11-enoyl → H+ + Glycerophosphoethanolamine + octadecenoate  (cytosol)

231. Lysophospholipase L2 (2-acylglycerophosphoglycerol, n-C12:0), EC 3.1.1.5
   H2O + 2-Acyl-sn-glycero-3-phosphoglycerol dodecanoyl → H+ + ddca + Glycerophosphoglycerol  (cytosol)

232. Lysophospholipase L2 (2-acylglycerophosphoglycerol, n-C14:0), EC 3.1.1.5
   H2O + 2-Acyl-sn-glycero-3-phosphoglycerol tetradecanoyl → H+ + Glycerophosphoglycerol + Myristic acid  (cytosol)

233. Lysophospholipase L2 (2-acylglycerophosphoglycerol, n-C14:1), EC 3.1.1.5
   H2O + 2-Acyl-sn-glycero-3-phosphoglycerol tetradec-7-enoyl → H+ + Glycerophosphoglycerol + tetradecenoate  (cytosol)

234. Lysophospholipase L2 (2-acylglycerophosphoglycerol, n-C16:0), EC 3.1.1.5
   H2O + 2-Acyl-sn-glycero-3-phosphoglycerol hexadecanoyl → H+ + Palmitate + Glycerophosphoglycerol  (cytosol)

235. Lysophospholipase L2 (2-acylglycerophosphoglycerol, n-C16:1), EC 3.1.1.5
   H2O + 2-Acyl-sn-glycero-3-phosphoglycerol hexadec-9-enoyl → H+ + Glycerophosphoglycerol + hexadecenoate  (cytosol)

236. Lysophospholipase L2 (2-acylglycerophosphoglycerol, n-C18:0), EC 3.1.1.5
   H2O + 2-Acyl-sn-glycero-3-phosphoglycerol octadecanoyl → H+ + ocdca + Glycerophosphoglycerol  (cytosol)

237. Lysophospholipase L2 (2-acylglycerophosphoglycerol, n-C18:1), EC 3.1.1.5
   H2O + 2-Acyl-sn-glycero-3-phosphoglycerol octadec-11-enoyl → H+ + Glycerophosphoglycerol + octadecenoate  (cytosol)

238. Lysyl-tRNA synthetase, EC 6.1.1.6
   ATP + L-Lysine + H+ + tRNA(Lys) → PPi + AMP + L-Lysine-tRNA (Lys)  (cytosol)

239. murein L,D-carboxypeptidase (murein5px4p) (periplasm), EC 3.4.17.13
   H2O + two disacharide linked murein units, pentapeptide crosslinked tetrapeptide (A2pm->D-ala) (middle of chain) ⇌ Ala-Ala + two disacharide linked murein units, tripeptide crosslinked tetrapeptide (A2pm->D-ala) (middle of chain)  (cytosol)

240. murein L,D-carboxypeptidase (murein5p5p) (periplasm), EC 3.4.17.13
   H2O + two linked disacharide pentapeptide murein units (uncrosslinked, middle of chain) ⇌ Ala-Ala + two linked disacharide pentapeptide and tripeptide murein units (uncrosslinked, middle of chain)  (cytosol)

241. 5'-nucleotidase (dIMP), EC 3.1.3.5
   H2O + dIMP → Phosphate + H+ + Deoxyinosine  (cytosol)

242. phosphoadenylyl-sulfate reductase (glutaredoxin), EC 1.8.4.8
   3-phosphoadenylylsulfate + glutaredoxin (reduced) → Adenosine 3-5-bisphosphate + Sulfite + glutaredoxin (oxidized)  (cytosol)

243. Adenosine 3',5'-bisphosphate 3'(2')-phosphohydrolase, EC 3.1.3.7
   H2O + Adenosine 3-5-bisphosphate → Phosphate + AMP + H+  (cytosol)

244. UDP-N-acetyl-D-galactosamine pyrophosphohydrolase (periplasm), EC 3.6.1.45
   H2O + UDP-N-acetyl-D-galactosamine → UMP + N-Acetyl-D-galactosamine 1-phosphate  (cytosol)

245. UDP-N-acetyl-D-glucosamine pyrophosphohydrolase (periplasm), EC 3.6.1.45
   H2O + UDP-N-acetylglucosamine → UMP + N-Acetyl-D-glucosamine1-phosphate  (cytosol)

246. UDPgalactose pyrophosphohydrolase, EC 3.6.1.45
   H2O + UDP-galactose → UMP + D-Galactose 1-phosphate  (cytosol)

247. UDP-D-glucuronate pyrophosphohydrolase (periplasm), EC 3.6.1.45
   H2O + UDPglucuronate → UMP + D-Glucuronate 1-phosphate  (cytosol)

248. 1,4-alpha-glucan branching enzyme, EC 2.4.1.18
   Amylose ⇌ Glycogen  (cytosol)

249. cpd00155 phosphorylase, EC 2.4.1.1
   Phosphate + H+ + Glycogen ⇌ Glucose-1-phosphate + glycogen(n-1)  (cytosol)

250. glycogen phosphorylase, EC 2.4.1.1
   Phosphate + H+ + branching glycogen ⇌ Glucose-1-phosphate + glycogen(n-1)branch  (cytosol)

251. glycogen synthase (ADPGlc), EC 2.4.1.21
   ADPglucose + glycogen(n-1) ⇌ ADP + Glycogen  (cytosol)

252. 1,4-alpha-glucan branching enzyme (glycogen -> bglycogen), EC 2.4.1.18
   Glycogen ⇌ branching glycogen  (cytosol)

253. glycogen synthase (UDPGlc), EC 2.4.1.11
   UDP-glucose + glycogen(n-1) ⇌ UDP + Glycogen  (cytosol)

254. glutamate-5-semialdehyde dehydrogenase, EC 1.2.1.41
   NADH + L-Glutamyl 5-phosphate ⇌ NAD + Phosphate + L-Glutamate5-semialdehyde  (cytosol)

255. fatty-acid--CoA ligase (n-C26:0), peroxisomal, EC 6.2.1.3
   ATP + CoA + H+ + hexacosanoate → PPi + AMP + Hexacosanoyl-CoA  (cytosol)

256. fatty-acid--CoA ligase (n-C24:0), peroxisomal, EC 6.2.1.3
   ATP + CoA + H+ + tetracosanoate → PPi + AMP + Lignoceroyl-CoA  (cytosol)

257. fatty-acyl-ACP hydrolase, EC 3.1.2.14
   H2O + Octadecynoyl-ACP → H+ + ACP + octadecynoate  (cytosol)

258. fatty-acid--CoA ligase (octadecynoate), EC 6.2.1.3
   ATP + CoA + H+ + octadecynoate → PPi + AMP + Octadecynoyl-CoA  (cytosol)

259. fatty-acyl-ACP hydrolase, EC 3.1.2.14
   H2O + Octadecenoyl-ACP → H+ + ACP + octadecenoate  (cytosol)

260. 4-amino-5-hydroxymethyl-2-methylpyrimidine synthetase
   AIR → Phosphate + Glycolaldehyde + Toxopyrimidine  (cytosol)

261. cytosine 5-methyltransferase, EC 2.1.1.37
   S-Adenosyl-L-methionine + Cytosine → S-Adenosyl-homocysteine + H+ + 5-Methylcytosine  (cytosol)

262. alpha-amylase, EC 3.2.1.1
   Starch ⇌ Dextrin  (cytosol)

263. xylan 1,4-beta-xylosidase, EC 3.2.1.37
   H2O + 1,4-beta-D-Xylan ⇌ Xylose  (cytosol)

264. fatty-acid--CoA ligase (Iso-C16:1), EC 6.2.1.3
   ATP + CoA + Fatty acid (Iso-C16:1) → PPi + AMP + Iso-C16:1 CoA  (cytosol)

265. fatty-acid--CoA ligase (anteiso-C17:1), EC 6.2.1.3
   ATP + CoA + Fatty acid (Anteiso-C17:1) → PPi + AMP + Anteiso-C17:1 CoA  (cytosol)

266. fatty-acid--CoA ligase (Iso-C17:1), EC 6.2.1.3
   ATP + CoA + Fatty acid (Iso-C17:1) → PPi + AMP + Iso-C17:1 CoA  (cytosol)

267. NAD kinase (dTTP), EC 2.7.1.23
   NAD + TTP → NADP + dTDP  (cytosol)

268. CDP-glycerol:poly(glycerophosphate) glycerophosphotransferase, EC 2.7.8.12
   45 CDPglycerol + N-Acetyl-beta-D-mannosaminyl-1,4-N-acetyl-D- glucosaminyldiphosphoundecaprenol → 45 CMP + Prenol-45n teichoic acid  (cytosol)

269. isoheptadecanoyl-Diacylglycerol kinase, EC 2.7.1.107
   ATP + 1,2-Diisoheptadecanoyl-sn-glycerol → ADP + 1,2-diisoheptadecanoyl-sn-glycerol 3-phosphate  (cytosol)

270. anteisoheptadecanoyl-Diacylglycerol kinase, EC 2.7.1.107
   ATP + 1,2-Dianteisoheptadecanoyl-sn-glycerol → ADP + 1,2-dianteisoheptadecanoyl-sn-glycerol 3-phosphate  (cytosol)

271. isotetradecanoyl-Diacylglycerol kinase, EC 2.7.1.107
   ATP + 1,2-Diisotetradecanoyl-sn-glycerol → ADP + 1,2-diisotetradecanoyl-sn-glycerol 3-phosphate  (cytosol)

272. isopentadecanoyl-Diacylglycerol kinase, EC 2.7.1.107
   ATP + 1,2-Diisopentadecanoyl-sn-glycerol → ADP + 1,2-diisopentadecanoyl-sn-glycerol 3-phosphate  (cytosol)

273. anteisopentadecanoyl-Diacylglycerol kinase, EC 2.7.1.107
   ATP + 1,2-Dianteisopentadecanoyl-sn-glycerol → ADP + 1,2-dianteisopentadecanoyl-sn-glycerol 3-phosphate  (cytosol)

274. isohexadecanoyl-Diacylglycerol kinase, EC 2.7.1.107
   ATP + 1,2-Diisohexadecanoyl-sn-glycerol → ADP + 1,2-diisohexadecanoyl-sn-glycerol 3-phosphate  (cytosol)

275. palmitoyl-lipoteichoic acid synthesis (n=24), linked, unsubstituted, EC 2.7.8.12
   24 CDPglycerol + Diglucosyl-1,2 dipalmitoylglycerol → 24 CMP + Palmitoyllipoteichoic acid (n=24), linked, unsubstituted  (cytosol)

276. myristoyl-lipoteichoic acid synthesis (n=24), linked, unsubstituted, EC 2.7.8.12
   24 CDPglycerol + Diglucosyl-1,2 dimyristoylglycerol → 24 CMP + Myristoyllipoteichoic acid (n=24), linked, unsubstituted  (cytosol)

277. stearoyl-lipoteichoic acid synthesis (n=24), linked, unsubstituted, EC 2.7.8.12
   24 CDPglycerol + Diglucosyl-1,2 distearoylglycerol → 24 CMP + Stearoyllipoteichoic acid (n=24), linked, unsubstituted  (cytosol)

278. isoheptadecanoyl-lipoteichoic acid synthesis (n=24), linked, unsubstituted, EC 2.7.8.12
   24 CDPglycerol + Diglucosyl-1,2 diisoheptadecanoylglycerol → 24 CMP + Isoheptadecanoyllipoteichoic acid (n=24), linked, unsubstituted  (cytosol)

279. anteisoheptadecanoyl-lipoteichoic acid synthesis (n=24), linked, unsubstituted, EC 2.7.8.12
   24 CDPglycerol + Diglucosyl-1,2 dianteisoheptadecanoylglycerol → 24 CMP + Anteisoheptadecanoyllipoteichoic acid (n=24), linked, unsubstituted  (cytosol)

280. isotetradecanoyl-lipoteichoic acid synthesis (n=24), linked, unsubstituted, EC 2.7.8.12
   24 CDPglycerol + Diglucosyl-1,2 diisotetradecanoylglycerol → 24 CMP + Isotetradecanoyllipoteichoic acid (n=24), linked, unsubstituted  (cytosol)

281. isopentadecanoyl-lipoteichoic acid synthesis (n=24), linked, unsubstituted, EC 2.7.8.12
   24 CDPglycerol + Diglucosyl-1,2 diisopentadecanoylglycerol → 24 CMP + Isopentadecanoyllipoteichoic acid (n=24), linked, unsubstituted  (cytosol)

282. anteisopentadecanoyl-lipoteichoic acid synthesis (n=24), linked, unsubstituted, EC 2.7.8.12
   24 CDPglycerol + Diglucosyl-1,2 dianteisopentadecanoylglycerol → 24 CMP + Anteisopentadecanoyllipoteichoic acid (n=24), linked, unsubstituted  (cytosol)

283. isohexadecanoyl-lipoteichoic acid synthesis (n=24), linked, unsubstituted, EC 2.7.8.12
   24 CDPglycerol + Diglucosyl-1,2 diisohexadecanoylglycerol → 24 CMP + Isohexadecanoyllipoteichoic acid (n=24), linked, unsubstituted  (cytosol)

284. fatty-acid--CoA ligase (Iso-C14:0), EC 6.2.1.3
   ATP + CoA + H+ + fa1 → PPi + AMP + Iso-C14:0 CoA  (cytosol)

285. fatty-acid--CoA ligase (anteiso-C15:0), EC 6.2.1.3
   ATP + CoA + H+ + fa4 → PPi + AMP + Anteiso-C15:0 CoA  (cytosol)

286. fatty-acid--CoA ligase (Iso-C15:0), EC 6.2.1.3
   ATP + CoA + H+ + fa3 → PPi + AMP + Iso-C15:0 CoA  (cytosol)

287. fatty-acid--CoA ligase (Iso-C16:0), EC 6.2.1.3
   ATP + CoA + H+ + fa6 → PPi + AMP + Iso-C16:0 CoA  (cytosol)

288. fatty-acid--CoA ligase (anteiso-C17:0), EC 6.2.1.3
   ATP + CoA + H+ + fa12 → PPi + AMP + Anteiso-C17:0 CoA  (cytosol)

289. fatty-acid--CoA ligase (Iso-C17:0), EC 6.2.1.3
   ATP + CoA + H+ + fa11 → PPi + AMP + Iso-C17:0 CoA  (cytosol)

290. S-Adenosyl-L-methionine:tRNA (guanine-N1-)-methyltransferase, EC 2.1.1.31
   S-Adenosyl-L-methionine + tRNA guanine → S-Adenosyl-homocysteine + H+ + tRNA containing N1-methylguanine  (cytosol)

291. S-Adenosyl-L-methionine:tRNA (guanine-N7-)-methyltransferase, EC 2.1.1.33
   S-Adenosyl-L-methionine + tRNA guanine → S-Adenosyl-homocysteine + tRNA containing N7-methylguanine  (cytosol)

292. ferrochelatase
   Fe2+ + Protoporphyrin ⇌ Heme + 2 H+  (cytosol)

293. adenine phosphoribosyltransferase, EC 2.4.2.7
   PPi + AICAR ⇌ PRPP + C04051  (cytosol)

294. 3-Hydroxybutyryl-CoA-hydratase
   H2O + Crotonyl-CoA ⇌ 3-Hydroxybutyryl-CoA  (cytosol)

295. 3-Hydroxybutyryl-CoA-reductase
   NAD + 3-Hydroxybutyryl-CoA ⇌ NADH + H+ + Acetoacetyl-CoA  (cytosol)

296. ferredoxin-NADP reductase, EC 1.18.1.2
   NADP + H+ + ferrodoxin (reduced form 4:2) ⇌ NADPH + ferrodoxin (oxidized form 4:2)  (cytosol)

297. Peptidoglycan subunit synthesis
   2 Undecaprenyl-diphospho-N-acetylmuramoyl--N-acetylglucosamine-L-ala-D-glu-meso-2-6-diaminopimeloyl-D-ala-D-ala → 2 H+ + 2 Bactoprenyl diphosphate + two linked disacharide pentapeptide murein units (uncrosslinked, middle of chain)  (cytosol)

298. ATP:N-acetyl-D-hexosamine 1-phosphotransferase, EC 2.7.1.162
   ATP + N-Acetyl-D-hexosamine ⇌ ADP + N-Acetyl-alpha-D-hexosamine 1-phosphate  (cytosol)

299. [enzyme]-S-sulfanylcysteine:tRNA-uridine sulfurtransferase(ATP-hydrolysing), EC 2.8.1.4
   ATP + tRNA uridine + C15812 ⇌ PPi + AMP + C15811 + tRNA containing s2U  (cytosol)

300. AMP,sulfite:(acceptor) oxidoreductase, EC 1.8.99.2
   AMP + Cytochrome c3+ + Selenite → 2 H+ + Cytochrome c2+ + Adenylylselenate  (cytosol)

301. AMP,sulfite:(acceptor) oxidoreductase, EC 1.8.99.2
   2 Cytochrome c2+ + Adenylylselenate → AMP + 2 Cytochrome c3+ + Selenite  (cytosol)

302. ATP:adenylylsulfate 3'-phosphotransferase, EC 2.7.1.25
   ATP + Adenylylselenate ⇌ ADP + H+ + 3'-Phosphoadenylylselenate  (cytosol)